Organism: Paramormyrops kingsleyae. Proteins placed by automatic annotation (unreviewed entries).

Sub-pathway: S-methyl-5-thio-alpha-D-ribose 1-phosphate from S-methyl-5'-thioadenosine (phosphorylase route)
Step 1 of 1: S-methyl-5'-thioadenosine phosphorylase (EC 2.4.2.28). Genes: MTAP (A0A3B3SK43)
  S-methyl-5'-thioadenosine + phosphate = 5-(methylsulfanyl)-alpha-D-ribose 1-phosphate + adenine [RHEA:11852]

Sub-pathway: L-methionine from S-methyl-5-thio-alpha-D-ribose 1-phosphate
Step 2 of 6: methylthioribulose 1-phosphate dehydratase (EC 4.2.1.109). Genes: APIP (A0A3B3SU95)
  5-(methylsulfanyl)-D-ribulose 1-phosphate = 5-methylsulfanyl-2,3-dioxopentyl phosphate + H2O [RHEA:15549]
Step 5 of 6: acireductone dioxygenase (Fe(2+)-requiring) (EC 1.13.11.54); acireductone dioxygenase (Ni(2+)-requiring) (EC 1.13.11.53). Genes: ADI1 (A0A3B3QE07)
  1,2-dihydroxy-5-(methylsulfanyl)pent-1-en-3-one + O2 = 4-methylsulfanyl-2-oxobutanoate + formate + 2 H(+) [RHEA:24504]
  1,2-dihydroxy-5-(methylsulfanyl)pent-1-en-3-one + O2 = 3-(methylsulfanyl)propanoate + CO + formate + 2 H(+) [RHEA:14161]

Pathway: L-methionine biosynthesis via salvage pathway (amino-acid biosynthesis) in Paramormyrops kingsleyae.
